Fgf21
Organism: Rattus norvegicus (translated from human by orthology)
Modification: phosphorylation
Evidence: text mining, prediction, high-throughput screens or automatic expansion of pathway diagrams; not curated as such by hand; the effect may be indirect

Proteins and sites reported downstream:
1. Akt1: Ser473 [RLIMS-P; PMID 25365322]
2. Nos3: Ser1176 [REACH; PMID 25170746]